A KEGG organism pathway
Organism: Chanodichthys erythropterus (predatory carp) (Eukaryotes > Animals > Fishes > Cypriniformes)
The steps and any description are KEGG's general ones. This genome's genes are matched to them by orthology.

Reaction sequence 1:
1. Ammonia => Carbamoyl phosphate. 2 ATP + Ammonia + CO2 + H2O <=> 2 ADP + Orthophosphate + Carbamoyl phosphate (R00149, EC 6.3.4.16). Catalysed by carbamoyl-phosphate synthase (ammonia): cps1 (137035481).
2. Carbamoyl phosphate + L-Ornithine => L-Citrulline. Carbamoyl phosphate + L-Ornithine <=> Orthophosphate + L-Citrulline (R01398, EC 2.1.3.3). Catalysed by ornithine carbamoyltransferase: otc (137036023).
3. L-Citrulline + L-Aspartate => N-(L-Arginino)succinate. ATP + L-Citrulline + L-Aspartate <=> AMP + Diphosphate + N-(L-Arginino)succinate (R01954, EC 6.3.4.5). Catalysed by argininosuccinate synthase: ass1 (137033841).
4. N-(L-Arginino)succinate => L-Arginine + Fumarate. N-(L-Arginino)succinate <=> Fumarate + L-Arginine (R01086, EC 4.3.2.1). Catalysed by argininosuccinate lyase: asl (137013227).
5. L-Arginine => L-Ornithine + Urea. L-Arginine + H2O <=> L-Ornithine + Urea (R00551, EC 3.5.3.1). Catalysed by arginase: arg1 (137008357), arg2 (137020659).

Reaction sequence 2 (genes listed for only part of it):
1. Ammonia => L-Glutamine. ATP + L-Glutamate + Ammonia <=> ADP + Orthophosphate + L-Glutamine (R00253, EC 6.3.1.2). Catalysed by glutamine synthetase: glula (137002480), glulb (137011185), 137012239, 137012517.
2. L-Glutamine => Carbamoyl phosphate. 2 ATP + L-Glutamine + HCO3- + H2O <=> 2 ADP + Orthophosphate + L-Glutamate + Carbamoyl phosphate (R00575, EC 6.3.5.5). Catalysed by carbamoyl-phosphate synthase / aspartate carbamoyltransferase / dihydroorotase: cad (137019127).
3. Carbamoyl phosphate => L-Citrulline. Reaction R01398 (otc), as in step 2 of reaction sequence 1.
4. L-Citrulline => N-(L-Arginino)succinate. Reaction R01954 (ass1), as in step 3 of reaction sequence 1.
5. N-(L-Arginino)succinate => L-Arginine. Reaction R01086 (asl), as in step 4 of reaction sequence 1.
6. L-Arginine => CO2 + Ammonia. Reaction R13308. No gene is listed for this step.

Further reactions:
* L-Glutamate => N-Acetyl-L-glutamate. Acetyl-CoA + L-Glutamate <=> CoA + N-Acetyl-L-glutamate (R00259, EC 2.3.1.1). Catalysed by N-acetylglutamate synthase: nags (137010640).
* N-Acetylornithine => L-Ornithine. N-Acetylornithine + H2O <=> Acetate + L-Ornithine (R00669, EC 3.5.1.14). Catalysed by aminoacylase: acy1 (137029012).
* L-Glutamate <=> Ammonia. L-Glutamate + NAD+ + H2O <=> 2-Oxoglutarate + Ammonia + NADH + H+ (R00243, EC 1.4.1.3). Catalysed by glutamate dehydrogenase (NAD(P)+): glud1b (137007403), glud1a (137020505).
* L-Glutamate <=> Ammonia. L-Glutamate + NADP+ + H2O <=> 2-Oxoglutarate + Ammonia + NADPH + H+ (R00248, EC 1.4.1.3). Catalysed by glutamate dehydrogenase (NAD(P)+): glud1b, glud1a.
* L-Arginine <=> L-Citrulline. 2 L-Arginine + 4 Oxygen + 3 NADPH + 3 H+ <=> 2 Nitric oxide + 2 L-Citrulline + 3 NADP+ + 4 H2O (R00557, EC 1.14.13.39). Catalysed by nitric-oxide synthase, brain: nos1 (137033562); nitric-oxide synthase, inducible: nos2b (137005498), nos2a (137033885).
* L-Glutamine => Ammonia. L-Glutamine + H2O <=> L-Glutamate + Ammonia (R00256, EC 3.5.1.2, 6.3.5.5). Catalysed by glutaminase: glsl (137015544), gls2a (137027005), glsa (137027663), gls2b (137027871), glsb (137036355); carbamoyl-phosphate synthase / aspartate carbamoyltransferase / dihydroorotase: cad.
* 2-Oxoglutarate => L-Glutamate. L-Alanine + 2-Oxoglutarate <=> Pyruvate + L-Glutamate (R00258, EC 2.6.1.2). Catalysed by alanine transaminase: 137002498, gpt (137002584), si:ch211-217a12.1 (137007844), gptl (137019249), gpt2 (137031261).
* 2-Oxoglutarate => L-Glutamate. L-Aspartate + 2-Oxoglutarate <=> Oxaloacetate + L-Glutamate (R00355, EC 2.6.1.1). Catalysed by aspartate aminotransferase, cytoplasmic: got1 (137020857), got1l1 (137027271); aspartate aminotransferase, mitochondrial: got2a (137023382), got2b (137031190).

Compounds on the reference map, across all species:
CO2; Ammonia; L-Glutamate; 2-Oxoglutarate; L-Aspartate; L-Arginine; L-Glutamine; L-Ornithine; Urea; Fumarate; Carbamoyl phosphate; HCO3-; L-Citrulline; N-Acetylornithine; N-Acetyl-L-glutamate; Urea-1-carboxylate; N-Acetyl-L-glutamate 5-semialdehyde; N-(L-Arginino)succinate; N-Acetyl-L-glutamate 5-phosphate; N-Acetyl-L-citrulline; LysW-L-glutamate; LysW-L-glutamyl 5-phosphate; LysW-L-glutamate 5-semialdehyde; LysW-L-ornithine

This pathway is Arginine biosynthesis - Chanodichthys erythropterus (predatory carp).
KEGG pathway cery00220
Class: Metabolism > Amino acid metabolism

Modules complete in this genome:
* Urea cycle (M00029)
* Arginine biosynthesis, ornithine => arginine (M00844)

Related pathways:
* Citrate cycle (TCA cycle); Pyrimidine metabolism; Alanine, aspartate and glutamate metabolism; Arginine and proline metabolism; D-Amino acid metabolism; Nitrogen metabolism
